Lysine biosynthesis in Granulicella mallensis MP5ACTX8
Subsystem of EMBL GEMs Granulicella mallensis MP5ACTX8, a genome-scale metabolic model of Granulicella mallensis MP5ACTX8. It holds 3 reactions and 2 genes.
The model file names no subsystems; reactions are grouped by the subsystem or pathway that their identifiers have in BiGG, VMH, KEGG or MetaCyc, so a group may be only a fragment of its pathway.

reaction | equation | compartment | EC | gene rule | PMID
THPAT: L-2,3,4,5-tetrahydrodipicolinate N2-acetyltransferase | Acetyl-CoA + H2O + 2,3,4,5-Tetrahydrodipicolinate → CoA + N-Acetyl-L-2-amino-6-oxopimelate | cytosol | 2.3.1.89 | WP_014264721.1 | -
ADAPAT: E N-acetyl-L,L-diaminopimelate aminotransferase | L-Glutamate + N-Acetyl-L-2-amino-6-oxopimelate ⇌ 2-Oxoglutarate + N6-Acetyl-LL-2,6-diaminoheptanedioate | cytosol | 2.6.1.- | WP_014265300.1 | -
DAPDA: N-acetyl-L,L-diaminopimelate deacetylase | H2O + N6-Acetyl-LL-2,6-diaminoheptanedioate ⇌ LL-2,6-Diaminoheptanedioate + Acetate | cytosol | 3.5.1.47 | - | -